A KEGG organism pathway
Organism: Balaenoptera musculus (blue whale) (Eukaryotes > Animals > Mammals > Artiodactyla)
Projected from a reference pathway through KEGG orthologs, so not all of it need apply to this organism.

## Interactions and regulation (reference wiring, genes placed by orthology)
- TGFB1/TGFB2/TGFB3 activates the complex of TGFBR1 + TGFBR2.
- TGFBR1 activates SMAD3 by phosphorylation.
- SMAD3 changes state to SMAD3.
- SMAD3 induces expression of CDKN1A.
- MAPK8/MAPK9/MAPK10 activates SMAD3 by phosphorylation.
- SMAD3 induces expression of MYC.
- EGR2/EGR3 induces expression of FASLG.
- EGR2/EGR3 binds CREBBP/EP300.
- NFKB1 inhibits NFKB1/RELA.
- NFKB1/RELA induces expression of MMP9 and BCL2.
- NFKB1/RELA dissociates from NFKBIA.
- FASLG activates FAS.
- FAS activates FADD.
- FADD activates the complex of CASP8 + CASP10.
- The complex of CASP8 + CASP10 activates BID and CASP3/118889206 [CASP3].
- PIK3CD group (PIK3CD, PIK3CA, PIK3CB, PIK3R1, PIK3R2, 118901944 [PIK3R1_2_3]) indirectly activates AKT2/AKT1/AKT3 by phosphorylation.
- AKT2/AKT1/AKT3 activates CHUK/IKBKB/IKBKG by phosphorylation.
- AKT2/AKT1/AKT3 inhibits BAD by phosphorylation.
- CHUK/IKBKB/IKBKG activates NFKBIA.
- 118899369 [CASP12] activates CASP3/118889206 [CASP3].
- TP53 induces expression of BAX, FAS and CDKN1A.
- CDKN1A inhibits the complex of CCNE2/CCNE1 + CDK2 and the complex of CDK2 + CCNA1/CCNA2.
- The complex of CCNE2/CCNE1 + CDK2 activates RB1.
- RB1 dissociates from E2F1/E2F2/E2F3.
- BCL2 inhibits BAX.
- APAF1 activates CASP9.
- APAF1 binds 118890770 [CYC] group (118890770 [CYC], 118892887 [CYC], 118894311 [CYC], 118898515 [CYC], 118901102 [CYC], 118902432 [CYC], 118903341 [CYC]).
- CASP9 activates CASP3/118889206 [CASP3].
- BIRC5 inhibits CASP9 and CASP3/118889206 [CASP3].
- ATP6AP1 binds PRKCA/PRKCB/PRKCG.
- CCNE2/CCNE1 dissociates from RB1.
- JAK1 group (JAK1, JAK2, JAK3, TYK2) activates STAT1 group (STAT1, STAT2, STAT4, STAT5B, STAT6, 118887530 [STAT5A]) and STAT3 by phosphorylation.
- MAPK8/MAPK9/MAPK10 activates JUN and SMAD4.
- NFATC1 group (NFATC1, NFATC2, NFATC3, NFATC4) induces expression of TNF.
- Calcium cation activates PTK2B.
- PTK2B activates SRC.
- SRC activates GRB2.
- GRB2 activates SOS2/SOS1.
- SOS2/SOS1 activates HRAS group (HRAS, KRAS, NRAS, 118892044 [HRAS]).
- HRAS group activates ARAF/BRAF/RAF1 and MAP3K1.
- ARAF/BRAF/RAF1 activates MAP2K1/MAP2K2 by phosphorylation.
- MAP2K1/MAP2K2 activates MAPK3/MAPK1 by phosphorylation.
- MAPK3/MAPK1 indirectly activates CREB1 group (CREB1, CREB3L3, CREB3, CREB3L4, CREB3L1, CREB3L2, ATF2, ATF4, CREB5, ATF6B) by phosphorylation.
- PRKCA/PRKCB/PRKCG activates ARAF/BRAF/RAF1.
- NFKBIA dissociates from NFKB1/RELA.
- The complex of CREB1 group + ATF2 induces expression of CXCL8 and PCNA/118898193 [PCNA].
- JUN/FOS induces expression of MMP9.
- TLR2 activates the complex of MYD88 + TIRAP.
- The complex of MYD88 + TIRAP activates the complex of IRAK1 + IRAK4.
- The complex of IRAK1 + IRAK4 activates TIRAP.
- NFKB1/RELA induces expression of TNF and IL6.
- IRAK4 activates TLR4 and TRAF6.
- TLR4 activates TICAM2.
- TICAM2 activates TICAM1.
- TICAM1 activates TRAF3.
- TRAF3 activates TBK1.
- TRAF6 activates TAB1.
- TLR3 activates TICAM1.
- MAP3K7 activates CHUK/IKBKB/IKBKG, MAP2K1/MAP2K2, MAP2K3/MAP2K6 and MAP2K4/MAP2K7 by phosphorylation.
- CHUK/IKBKB/IKBKG phosphorylates NFKBIA.
- MAP2K3/MAP2K6 activates MAPK11 group (MAPK11, MAPK12, MAPK13, MAPK14) by phosphorylation.
- MAPK11 group activates MAPK8 group (MAPK8, MAPK9, MAPK10, JUN).
- MAP2K1/MAP2K2 activates MAPK11 group and MAPK8/MAPK9/MAPK10 by phosphorylation.
- MAPK8/MAPK9/MAPK10 activates SRC.
- MAPK8/MAPK9/MAPK10 activates MAPK8 group by phosphorylation.
- 118896746 [IFNA] group (118896746 [IFNA], 118896908 [IFNA], 118896929 [IFNA], 118896943 [IFNA], 118897134 [IFNA]) activates IFNAR1.
- IFNAR1 indirectly activates the complex of STAT1 + STAT2 by phosphorylation.
- The complex of STAT1 + STAT2 induces expression of MYD88.
- RIGI activates MAVS.
- MAVS activates TRAF3.
- IFIH1 activates MAVS.
- The complex of TBK1 + IKBKE activates IRF3/IRF7 by phosphorylation.
- IRF3/IRF7 induces expression of 118896746 [IFNA] group and IFNB1.

## Genes
- PIK3CD (118892181): phosphatidylinositol 4,5-bisphosphate 3-kinase catalytic subunit delta isoform isoform X1 [K00922; EC 2.7.1.153]
- PIK3CA (118894592): LOW QUALITY PROTEIN: phosphatidylinositol 4,5-bisphosphate 3-kinase catalytic subunit alpha isoform [K00922; EC 2.7.1.153]
- PIK3CB (118894671): phosphatidylinositol 4,5-bisphosphate 3-kinase catalytic subunit beta isoform isoform X1 [K00922; EC 2.7.1.153]
- MMP9 (118881213): matrix metalloproteinase-9 [K01403; EC 3.4.24.35]
- APAF1 (118901894): apoptotic protease-activating factor 1 isoform X1 [K02084]
- BAD (118899830): bcl2-associated agonist of cell death [K02158]
- BAX (118884925): apoptosis regulator BAX isoform X1 [K02159]
- BCL2 (118880049): apoptosis regulator Bcl-2 isoform X1 [K02161]
- CASP3 (118887867): caspase-3 [K02187; EC 3.4.22.56]
- 118889206: caspase-3-like isoform X1 [K02187; EC 3.4.22.56]
- CDK2 (118902675): cyclin-dependent kinase 2 isoform X1 [K02206; EC 2.7.11.22]
- FADD (118899681): FAS-associated death domain protein isoform X1 [K02373]
- NFKB1 (118895446): LOW QUALITY PROTEIN: nuclear factor NF-kappa-B p105 subunit [K02580]
- PIK3R1 (118891709): phosphatidylinositol 3-kinase regulatory subunit alpha isoform X1 [K02649]
- PIK3R2 (118892996): phosphatidylinositol 3-kinase regulatory subunit beta isoform X1 [K02649]
- 118901944: phosphatidylinositol 3-kinase regulatory subunit gamma [K02649]
- PRKCA (118886504): protein kinase C alpha type isoform X1 [K02677; EC 2.7.11.13]
- 118892044: GTPase HRas-like [K02833]
- HRAS (118899209): GTPase HRas isoform X1 [K02833]
- SOS2 (118889611): son of sevenless homolog 2 isoform X1 [K03099]
- SOS1 (118906231): son of sevenless homolog 1 isoform X1 [K03099]
- TNF (118903810): tumor necrosis factor [K03156]
- TRAF3 (118890316): LOW QUALITY PROTEIN: TNF receptor-associated factor 3 [K03174]
- TRAF6 (118899213): TNF receptor-associated factor 6 isoform X1 [K03175; EC 2.3.2.27]
- ATP6AP1 (118888576): V-type H+-transporting ATPase S1 subunit [K03662]
- GRB2 (118886410): growth factor receptor-bound protein 2 [K04364]
- BRAF (118900685): serine/threonine-protein kinase B-raf isoform X1 [K04365; EC 2.7.11.1]
- RAF1 (118904127): RAF proto-oncogene serine/threonine-protein kinase isoform X1 [K04366; EC 2.7.11.1]
- MAP2K1 (118891063): dual specificity mitogen-activated protein kinase kinase 1 [K04368; EC 2.7.12.2]
- MAP2K2 (118892655): dual specificity mitogen-activated protein kinase kinase 2 isoform X1 [K04369; EC 2.7.12.2]
- MAPK3 (118880663): mitogen-activated protein kinase 3 isoform X1 [K04371; EC 2.7.11.24]
- MAPK1 (118906690): mitogen-activated protein kinase 1 [K04371; EC 2.7.11.24]
- ATF4 (118901599): cyclic AMP-dependent transcription factor ATF-4 [K04374]
- ELK1 (118889133): ETS domain-containing protein Elk-1 isoform X1 [K04375]
- MYC (118883580): myc proto-oncogene protein isoform X1 [K04377]
- FOS (118890999): proto-oncogene protein c-fos [K04379]
- TGFBR2 (118903439): TGF-beta receptor type-2 [K04388; EC 2.7.11.30]
- FASLG (118906923): tumor necrosis factor ligand superfamily member 6 [K04389]
- FAS (118882330): tumor necrosis factor receptor superfamily member 6 isoform X1 [K04390]
- CASP8 (118897732): caspase-8 isoform X1 [K04398; EC 3.4.22.61]
- CASP9 (118881129): caspase-9 isoform X1 [K04399; EC 3.4.22.62]
- CASP10 (118897930): caspase-10 isoform X1 [K04400; EC 3.4.22.63]
- TAB1 (118901691): TGF-beta-activated kinase 1 and MAP3K7-binding protein 1 isoform X1 [K04403]
- TAB2 (118905110): TGF-beta-activated kinase 1 and MAP3K7-binding protein 2 [K04404]
- MAP3K1 (118892091): mitogen-activated protein kinase kinase kinase 1 isoform X1 [K04416; EC 2.7.11.25]
- MAP3K7 (118905068): mitogen-activated protein kinase kinase kinase 7 isoform X1 [K04427; EC 2.7.11.25]
- MAP2K4 (118886388): LOW QUALITY PROTEIN: dual specificity mitogen-activated protein kinase kinase 4 [K04430; EC 2.7.12.2]
- MAP2K7 (118892192): dual specificity mitogen-activated protein kinase kinase 7 isoform X1 [K04431; EC 2.7.12.2]
- MAP2K3 (118886770): dual specificity mitogen-activated protein kinase kinase 3 isoform X1 [K04432; EC 2.7.12.2]
- MAP2K6 (118886696): dual specificity mitogen-activated protein kinase kinase 6 isoform X1 [K04433; EC 2.7.12.2]
- MAPK8 (118883114): mitogen-activated protein kinase 8 isoform X1 [K04440; EC 2.7.11.24]
- MAPK9 (118893249): LOW QUALITY PROTEIN: mitogen-activated protein kinase 9 [K04440; EC 2.7.11.24]
- MAPK10 (118896118): mitogen-activated protein kinase 10 isoform X1 [K04440; EC 2.7.11.24]
- MAPK11 (118901762): mitogen-activated protein kinase 11 isoform X1 [K04441; EC 2.7.11.24]
- MAPK12 (118901763): mitogen-activated protein kinase 12 isoform X1 [K04441; EC 2.7.11.24]
- MAPK13 (118904356): mitogen-activated protein kinase 13 isoform X1 [K04441; EC 2.7.11.24]
- MAPK14 (118904357): mitogen-activated protein kinase 14 isoform X1 [K04441; EC 2.7.11.24]
- NFATC1 (118879837): nuclear factor of activated T-cells, cytoplasmic 1 [K04446]
- JAK2 (118896614): tyrosine-protein kinase JAK2 isoform X1 [K04447; EC 2.7.10.2]
- JUN (118901549): transcription factor AP-1 [K04448]
- ATF2 (118898040): cyclic AMP-dependent transcription factor ATF-2 [K04450]
- TP53 (118886638): cellular tumor antigen p53 [K04451]
- AKT2 (118884787): RAC-beta serine/threonine-protein kinase isoform X1 [K04456; EC 2.7.11.1]
- AKT1 (118890216): RAC-alpha serine/threonine-protein kinase isoform X1 [K04456; EC 2.7.11.1]
- AKT3 (118900614): RAC-gamma serine/threonine-protein kinase isoform X1 [K04456; EC 2.7.11.1]
- CHUK (118883002): inhibitor of nuclear factor kappa-B kinase subunit alpha isoform X1 [K04467; EC 2.7.11.10]
- CREBBP (118880655): LOW QUALITY PROTEIN: CREB-binding protein [K04498; EC 2.3.1.48]
- EP300 (118901698): histone acetyltransferase p300 isoform X1 [K04498; EC 2.3.1.48]
- SMAD4 (118906696): mothers against decapentaplegic homolog 4 [K04501]
- TGFBR1 (118896926): TGF-beta receptor type-1 isoform X1 [K04674; EC 2.7.11.30]
- STAT3 (118887532): signal transducer and activator of transcription 3 isoform X1 [K04692]
- BID (118901996): BH3-interacting domain death agonist isoform X1 [K04726]
- MYD88 (118904029): myeloid differentiation primary response protein MyD88 isoform X1 [K04729]
- IRAK1 (118888703): interleukin-1 receptor-associated kinase 1 isoform X1 [K04730; EC 2.7.11.1]
- IRAK4 (118902731): interleukin-1 receptor-associated kinase 4 isoform X1 [K04733; EC 2.7.11.1]
- NFKBIA (118891010): NF-kappa-B inhibitor alpha [K04734]
- RELA (118899660): transcription factor p65 isoform X1 [K04735]
- 118899369: caspase 12 [K04741; EC 3.4.22.-]
- PCNA (118881856): proliferating cell nuclear antigen [K04802]
- 118898193: proliferating cell nuclear antigen-like [K04802]
- IFNAR1 (118894360): interferon alpha/beta receptor 1 isoform X1 [K05130]
- TLR3 (118887948): toll-like receptor 3 [K05401]
- TIRAP (118899167): toll/interleukin-1 receptor domain-containing adapter protein isoform X1 [K05403]
- IL6 (118900814): interleukin-6 [K05405]
- TICAM2 (118892121): TRIF-related adaptor molecule [K05409]
- TBK1 (118902324): serine/threonine-protein kinase TBK1 [K05410; EC 2.7.11.10]
- IRF3 (118884995): interferon regulatory factor 3 isoform X1 [K05411]
- 118896746: interferon alpha-1-like [K05414]
- 118896908: interferon alpha-1-like [K05414]
- 118896929: interferon alpha-1-like [K05414]
- 118896943: interferon alpha-1-like [K05414]
- 118897134: interferon alpha-1-like [K05414]
- IFNB1 (118897323): interferon beta [K05415]
- SRC (118881157): proto-oncogene tyrosine-protein kinase Src isoform X1 [K05704; EC 2.7.10.2]
- TICAM1 (118892933): TIR domain-containing adapter molecule 1 [K05842]
- CREB1 (118898344): cyclic AMP-responsive element-binding protein 1 isoform X1 [K05870]
- PTK2B (118896881): protein-tyrosine kinase 2-beta isoform X1 [K05871; EC 2.7.10.2]
- HSPG2 (118890557): basement membrane-specific heparan sulfate proteoglycan core protein isoform X1 [K06255]
- RB1 (118884336): retinoblastoma-associated protein isoform X1 [K06618]
- E2F3 (118904073): transcription factor E2F3 isoform X1 [K06620]
- CDKN1A (118903446): cyclin-dependent kinase inhibitor 1 [K06625]
- CCNE2 (118883460): G1/S-specific cyclin-E2 isoform X1 [K06626]
- CCNE1 (118884513): G1/S-specific cyclin-E1 [K06626]
- CCNA1 (118884235): LOW QUALITY PROTEIN: cyclin-A1 [K06627]
- CCNA2 (118895372): cyclin-A2 [K06627]
- IKBKB (118887797): inhibitor of nuclear factor kappa-B kinase subunit beta isoform X1 [K07209; EC 2.7.11.10]
- IKBKG (118889045): NF-kappa-B essential modulator isoform X1 [K07210]
- IKBKE (118893413): inhibitor of nuclear factor kappa-B kinase subunit epsilon isoform X1 [K07211; EC 2.7.11.10]
- KRAS (118901791): GTPase KRas isoform X1 [K07827]
- NRAS (118893681): GTPase NRas [K07828]
- BIRC5 (118886123): baculoviral IAP repeat-containing protein 5 [K08731]
- 118890770: cytochrome c-like [K08738]
- 118892887: cytochrome c [K08738]
- 118894311: cytochrome c-like [K08738]
- 118898515: cytochrome c 2 [K08738]
- 118901102: cytochrome c [K08738]
- 118902432: cytochrome c-like [K08738]
- 118903341: cytochrome c-like [K08738]
- ARAF (118888277): serine/threonine-protein kinase A-Raf [K08845; EC 2.7.11.1]
- CREB5 (118900738): cyclic AMP-responsive element-binding protein 5 isoform X1 [K09047]
- CREB3L3 (118893647): cyclic AMP-responsive element-binding protein 3-like protein 3 [K09048]
- CREB3 (118896763): cyclic AMP-responsive element-binding protein 3 isoform X1 [K09048]
- CREB3L4 (118898110): cyclic AMP-responsive element-binding protein 3-like protein 4 isoform X1 [K09048]
- CREB3L1 (118898829): cyclic AMP-responsive element-binding protein 3-like protein 1 isoform X1 [K09048]
- CREB3L2 (118900696): cyclic AMP-responsive element-binding protein 3-like protein 2 [K09048]
- ATF6B (118904398): cyclic AMP-dependent transcription factor ATF-6 beta [K09049]
- E2F2 (118886299): transcription factor E2F2 isoform X1 [K09389]
- IRF7 (118898799): interferon regulatory factor 7 isoform X1 [K09447]
- CXCL8 (118895640): interleukin-8 [K10030]
- DDB2 (118899128): DNA damage-binding protein 2 isoform X1 [K10140]
- TLR2 (118896009): toll-like receptor 2 [K10159]
- TLR4 (118897312): toll-like receptor 4 isoform X1 [K10160]
- DDB1 (118900060): DNA damage-binding protein 1 [K10610]
- JAK1 (118895748): LOW QUALITY PROTEIN: tyrosine-protein kinase JAK1 [K11217; EC 2.7.10.2]
- JAK3 (118891748): LOW QUALITY PROTEIN: tyrosine-protein kinase JAK3 [K11218; EC 2.7.10.2]
- TYK2 (118892841): non-receptor tyrosine-protein kinase TYK2 isoform X1 [K11219; EC 2.7.10.2]
- STAT1 (118898022): signal transducer and activator of transcription 1-alpha/beta [K11220]
- STAT2 (118901552): signal transducer and activator of transcription 2 isoform X1 [K11221]
- STAT4 (118898551): signal transducer and activator of transcription 4 [K11222]
- 118887530: signal transducer and activator of transcription 5A [K11223]
- STAT5B (118887531): signal transducer and activator of transcription 5B [K11224]
- STAT6 (118901927): signal transducer and activator of transcription 6 [K11225]
- DDX3X (118888235): ATP-dependent RNA helicase DDX3X isoform X1 [K11594; EC 5.6.2.7]
- 118888682: LOW QUALITY PROTEIN: ATP-dependent RNA helicase DDX3X-like [K11594; EC 5.6.2.7]
- 118889452: ATP-dependent RNA helicase DDX3X-like [K11594; EC 5.6.2.7]
- EGR2 (118882289): early growth response protein 2 [K12496]
- EGR3 (118896462): early growth response protein 3 [K12497]
- RIGI (118896522): LOW QUALITY PROTEIN: antiviral innate immune response receptor RIG-I [K12646; EC 5.6.2.6]
- IFIH1 (118898539): interferon-induced helicase C domain-containing protein 1 isoform X1 [K12647; EC 5.6.2.6]
- MAVS (118881552): mitochondrial antiviral-signaling protein isoform X1 [K12648]
- TGFB1 (118885169): transforming growth factor beta-1 [K13375]
- TGFB2 (118906756): transforming growth factor beta-2 [K13376]
- TGFB3 (118891006): transforming growth factor beta-3 [K13377]
- SLC10A1 (118891217): sodium/bile acid cotransporter [K14341]
- 118888064: voltage-dependent anion-selective channel protein 3-like [K15041]
- YWHAB (118881026): 14-3-3 protein beta/alpha [K16197]
- YWHAZ (118883279): 14-3-3 protein zeta/delta [K16197]
- 118888651: 14-3-3 protein theta-like [K16197]
- 118892462: 14-3-3 protein beta/alpha-like [K16197]
- 118895506: LOW QUALITY PROTEIN: 14-3-3 protein zeta/delta-like [K16197]
- YWHAQ (118905969): 14-3-3 protein theta [K16197]
- NFATC2 (118881826): nuclear factor of activated T-cells, cytoplasmic 2 [K17332]
- NFATC3 (118885672): nuclear factor of activated T-cells, cytoplasmic 3 [K17333]
- NFATC4 (118890885): nuclear factor of activated T-cells, cytoplasmic 4 [K17334]
- E2F1 (118881917): transcription factor E2F1 isoform X1 [K17454]
- PRKCB (118881786): protein kinase C beta type isoform X1 [K19662; EC 2.7.11.13]
- PRKCG (118884764): protein kinase C gamma type [K19663; EC 2.7.11.13]
- SMAD3 (118890561): mothers against decapentaplegic homolog 3 isoform X1 [K23605]

The pathway described above: Hepatitis B - Balaenoptera musculus (blue whale)
KEGG pathway bmus05161
Class: Human Diseases > Infectious disease: viral
